matairesinol biosynthesis

Organism: Solanum lycopersicum
Source: TomatoCyc table of 20230103 (computationally predicted pathway/genome database)

Steps:
1. 2 coniferyl alcohol + hydrogen peroxide => 2 coniferyl alcohol radical + 2 H2O (EC 1.11.1.7; RXN-17352)
   no enzyme is linked to this step in the database
2. 4 coniferyl alcohol + dioxygen => 4 coniferyl alcohol radical + 2 H2O (EC 1.10.3.2; RXN-17351)
   no enzyme is linked to this step in the database
3. 2 coniferyl alcohol radical => (+)-pinoresinol (EC 1.10.3.-; RXN-8677)
   enzyme: (+)-pinoresinol-forming dirigent protein, encoded by Solyc08g081780.1, Solyc08g081790.3
   follows step 1
4. H+ + (+)-pinoresinol + NADPH => (+)-lariciresinol + NADP+ (EC 1.23.1.1; RXN-8678)
   enzyme: (+)-pinoresinol reductase, encoded by Solyc06g066160.3
5. (+)-lariciresinol + NADPH + H+ => (-)-secoisolariciresinol + NADP+ (EC 1.23.1.2; RXN-8679)
   enzyme: (+)-lariciresinol reductase, encoded by Solyc06g066160.3
6. (-)-secoisolariciresinol + NAD+ => H+ + (3R,4R)-3,4-bis(4-hydroxy-3-methoxybenzyl)tetrahydro-2-furanol + NADH (EC 1.1.1; RXN-8680)
   enzyme: enzyme, encoded by Solyc10g083180.3, Solyc12g056610.3, Solyc12g056710.4
7. (3R,4R)-3,4-bis(4-hydroxy-3-methoxybenzyl)tetrahydro-2-furanol + NAD+ => H+ + (-)-matairesinol + NADH (EC 1.1.1.-; RXN-8681)
   enzyme: enzyme, encoded by Solyc10g083180.3, Solyc12g056610.3, Solyc12g056710.4
8. 2 coniferyl alcohol radical => (-)-pinoresinol (RXN-17353)
   no enzyme is linked to this step in the database
   follows step 2, 1
9. (-)-pinoresinol + NADPH + H+ => (-)-lariciresinol + NADP+ (EC 1.23.1.3; RXN-8683)
   no enzyme is linked to this step in the database
10. (-)-lariciresinol + NADPH + H+ => (+)-secoisolariciresinol + NADP+ (EC 1.23.1.4; RXN-8684)
   no enzyme is linked to this step in the database

Genes (6): Solyc08g081780, Solyc08g081790, Solyc06g066160, Solyc10g083180, Solyc12g056610, Solyc12g056710

Identifier: PWY-5466
Pathway class: Lignan Biosynthesis
Linked pathways: (+)-pinoresinol -> sesamin biosynthesis; coniferyl alcohol -> phenylpropanoid biosynthesis
Evidence in the reference record: computational

Summary (from the reference record of this pathway):
General background: Lignans are a group of dimeric and/or oligomeric plant natural compounds of phenylpropanoid origin. They represent a structurally highly diverse compound class that is characterized by a 8,8'-linkage found in the C6-C3 dimers of coniferyl alcohol or other cinnamoyl alcohols although other interunit linkages (e.g. 8-5', 8-O-4) may also occur. Lignans and lignins are biosynthesized in two major branches which descend from the phenylpropanoid pathway. During the conquest of land this pathway has been substantially advanced with consequences for derivative biosyntheses such as for lignins/lignans, hydrolyzable and condensed tannins and flavonoids. Lignans are widespread among the plant kingdom but have not been found in aquatic plants such as algae indicating their crucial contribution to adaptation and fitness of terrestrial plants [PMID 11423139]. The structural biopolymers lignins and lignans accomplish different tasks in plants, lignins are involved in structural support and lignans have been attributed to protection and defense as their primary physiological functions. Taken together lignins and lignans count for about 30% of carbon in vascular plants. Beside their recognized functions as defense compounds in plants some lignans have attracted the attention of scientists because of their application in medicine and human health. Lignans possess most effective health protective and curative properties and have been employed as antioxidants [PMID 14995053], anti-carcinogenic agents [PMID 10800470] [PMID 16311631] and phytoestrogens [PMID 15377220]. Lignans can be subdivided into several structural subfamilies. The matairesinol pathway is an excellent example for a pathway that not only contains several types of lignans but also gives rise to other lignan subfamilies. (+)-pinoresinol (a furofuran) is sequentially converted to (+)-lariciresinol (a benzylaryltetrahydrofuran), (-)-secoisolariciresinol (a dibenzylbutane) and (-)-matairesinol (a dibenzylbutyrolactone) which is an intermediate in the biosynthetic route towards podophyllotoxin (an aryltetrahydronaphthalene) (compare 6-methoxypodophyllotoxin biosynthesis). About the pathway: Most lignans are optically active which results from the stereo-specific linkage that builds the various dimers. The unique protein that mediates the regio- and stereospecificity of bimolecular phenoxy radical coupling to generate oligomeric lignans and polymeric lignins has been identified and characterized [PMID 8994027]. It could be demonstrated that this protein forms a multigene family in plants [PMID 12359517] which are not limited to the formation of lignans but has been found to be involved in other biosyntheses of various phenolics employing corresponding radicals. The protein named 'dirigent protein' (DP) does not express any catalytic activity and serves only to bind and orientate the coniferyl alcohol-derived free radicals [PMID 10859176] [PMID 16023845]. The first step of the biosynthesis therefore includes two proteins, one enzyme which may be a unspecific oxidase and/or laccase and the dirigent protein mediating the radical-radical coupling with two coniferyl alcohol radical substrates [PMID 12135368] [PMID 14992596]. Two distinct enzyme classes of (+)-pinoresinol/(+)-lariciresinol reductase (PLR) have been identified that catalyze the second step in the matairesinol biosynthesis. Those enzymes are bifunctional and catalyze the enantioselective reduction of (+)-pinoresinol and (+)-lariciresinol towards (-)-secoisolaricinol as discovered in Forsythia [PMID 8910615] - left branch of the pathway- or engenders the formation of the opposite enantiomer (+)-secoisolariciresinol from (-)-pinoresinol and (-)-lariciresinol intermediates as demonstrated in western red cedar [PMID 9872995] - right branch of the pathway. Those enantiospecific enzymes have also been found in different species of the same genus [PMID 15949826]. Another bifunctional enzyme, i.e. (-)-secoisolariciresinol dehydrogenase (SDH) affords the formation of (-)-matairesinol [PMID 2037574] via the stable intermediate (-)-lactol [PMID 11278426]. The reaction mechanism was investigated in detail by means of the crystallized protein and it was shown that a catalytic triad with a strictly conserved tyrosine residue [PMID 15653677] was essential for catalytic activity [PMID 16493463].
